One subsystem of Path2Models BMID000000141184, a genome-scale metabolic model of Hyphomicrobium sp. (strain MC1): 6 reactions and 4 genes.
The model assigns no subsystems; reactions are grouped by the KEGG pathway of their KEGG reaction, so a group may be only a fragment of its pathway. Arrows are two-way because the pipeline did not curate directions.

reaction | equation | compartment | EC | gene rule | PMID
acetaldehyde:NAD+ oxidoreductase (CoA-acetylating) | H(+) + NADH(2-) + acetyl-CoA(4-) <=> CoA + acetaldehyde + NAD(+) | intracellular | 1.2.1.10 | MetaCyc_GJ7O_178_MONOMER | -
Biphenyl-2,3-diol:oxygen 1,2-oxidoreductase (decyclizing) | H(+) + 2,6-Dioxo-6-phenylhexa-3-enoate <=> biphenyl-2,3-diol + dioxygen | intracellular | 1.13.11.39 | MetaCyc_GJ7O_2049_MONOMER | -
R05415 | H(+) + 2-Hydroxy-6-oxo-(2'-aminophenyl)-hexa-2,4-dienoate <=> 2'-aminobiphenyl-2,3-diol + dioxygen | intracellular | 1.13.11.-, 1.13.11.39 | MetaCyc_GJ7O_2049_MONOMER | -
9H-carbazole,NADPH:oxygen oxidoreductase (2,3-hydroxylating) | H(+) + 9H-carbazole + dioxygen + NADPH <=> 2'-aminobiphenyl-2,3-diol + NADP(+) | intracellular | 1.14.12.22 | - | -
2-hydroxy-6-oxo-(2'-aminophenyl)-hexa-2,4-dienoate benzoylhydrolase | H2O + 2-Hydroxy-6-oxo-(2'-aminophenyl)-hexa-2,4-dienoate <=> H(+) + anthranilate + 2-Hydroxy-2,4-pentadienoate | intracellular | 3.7.1.-, 3.7.1.13 | MetaCyc_GJ7O_186_MONOMER | -
R03966 | (3E)-2-oxohex-3-enedioate <=> (3E)-2-oxohex-3-enedioate | intracellular | 5.3.2.-, 5.3.2.6 | HYPMC_3921 | -

Subsystem: Dioxin degradation